Organism: Bizionia myxarmorum. Proteins placed by automatic annotation (unreviewed entries).

Sub-pathway: D-glyceraldehyde 3-phosphate and beta-D-fructose 6-phosphate from D-ribose 5-phosphate and D-xylulose 5-phosphate (non-oxidative stage)
Step 2 of 3: transaldolase (EC 2.2.1.2). Genes: fsa (ES674_08110, A0A5D0RFH4)
  D-sedoheptulose 7-phosphate + D-glyceraldehyde 3-phosphate = D-erythrose 4-phosphate + beta-D-fructose 6-phosphate [RHEA:17053]

Pathway: pentose phosphate pathway (carbohydrate degradation) in Bizionia myxarmorum.
